Signal transduction by L1

Organism: Mus musculus
Source: Reactome R-MMU-445144

Inferred computationally, by protein orthology, from the curated human pathway; names of forms and residue numbers follow that pathway's proteins.

PMID: 16597699, 10818153, 10608864, 12721290, 17189949, 15597056

Part of: L1CAM interactions

Steps, following the curated links (steps without a link are placed after those that make their inputs):

(1) Activation of Rac1 by VAV2
GTP [cytosol] + RAC1:GDP [cytosol] -> Rac1:GTP [plasma membrane] + GDP [cytosol]
Enzyme or catalyst: phospho-Vav2 [cytosol], guanyl-nucleotide exchange factor activity
Where:
  RAC1:GDP = complex of RAC1, GDP
  Rac1:GTP = complex of GTP, Rac1
  phospho-Vav2: with O4'-phospho-L-tyrosine at 172
PMID: 10818153, 15597056
Next: step 2

(2) Interaction of PAK1 with Rac1-GTP
PAK1 dimer [cytosol] + Rac1:GTP [plasma membrane] + 2 ATP [cytosol] -> 2 ADP [cytosol] + PAK1 [cytosol] + pPAK1:Rac1-GTP [cytosol]
Enzyme or catalyst: PAK1 [cytosol], protein serine/threonine kinase activity (EC 2.7.11.-)
Where:
  PAK1 dimer = complex of 2 PAK1
  pPAK1:Rac1-GTP = complex of Rac1:GTP, p-S144,T423-PAK1 (Pak1)
  p-S144,T423-PAK1 (Pak1): with O-phospho-L-serine at 144, O-phospho-L-threonine at 423
PMID: 9351825, 15597056

(3) Phosphorylation of L1 by CK-II
ATP [cytosol] + L1CAM [plasma membrane] + Casein kinase II [cytosol] -> ADP [cytosol] + pL1:CK-II [plasma membrane]
Enzyme or catalyst: Casein kinase II [cytosol], protein serine/threonine kinase activity (EC 2.7.11.-)
Where:
  Casein kinase II = complex of 2 CSNK2B, 2 CSNK2(A1:A1/A1:A2/A2:A2)
  CSNK2(A1:A1/A1:A2/A2:A2) = any of CSNK2A1 dimer, CSNK2A2 dimer, CSNK2A1:CSNK2A2
  CSNK2A1 dimer = complex of 2 Csnk2a1
  CSNK2A2 dimer = complex of 2 Csnk2a2
  CSNK2A1:CSNK2A2 = complex of Csnk2a2, Csnk2a1
  pL1:CK-II = complex of phospho-L1cam {O-phospho-L-serine at 1181}, Casein kinase II
PMID: 8592152, 17253643

(4) L1 interaction with Integrins
Integrins + L1CAM -> L1:Integrin complex
Location: plasma membrane
Where:
  Integrins = any of Integrin alphaVbeta1, Integrin alphaVbeta3, Integrin alpha5beta1, Integrin alphaIIb:beta3, Integrin alpha9beta1
  Integrin alphaVbeta1 = complex of ITGAV(31-1048) (Itgav), Itgb1
  Integrin alphaVbeta3 = complex of ITGAV(31-1048) (Itgav), ITGB3
  Integrin alpha5beta1 = complex of ITGA5(42-894) (Itga5), Itgb1
  Integrin alphaIIb:beta3 = complex of ITGB3, ITGA2B(32-1039) (Itga2b)
  Integrin alpha9beta1 = complex of Itgb1, ITGA9
  L1:Integrin complex = complex of Integrins, L1CAM
PMID: 9396761, 18760361, 18555990

(5) MAP2K1 phosphorylates MAPK3
p-2S-MAP2K1:MAPK3 + 2 ATP -> p-T,Y-MAPK3:p-2S-MAP2K1 + 2 ADP
Location: cytosol
Enzyme or catalyst: p-2S-MAP2K1:MAPK3, protein serine/threonine kinase activity (active unit: Phospho Mek1 (Map2k1)) (EC 2.7.11.-)
Inhibited by: p-2T-MAP2K1
Where:
  p-2S-MAP2K1:MAPK3 = complex of Phospho Mek1 (Map2k1), MAPK3
  Phospho Mek1 (Map2k1): with O-phospho-L-serine at 218, O-phospho-L-serine at 222
  p-T,Y-MAPK3:p-2S-MAP2K1 = complex of Phospho Mek1 (Map2k1), p-T202,Y204-MAPK3 (Mapk3)
  p-T202,Y204-MAPK3 (Mapk3): with O-phospho-L-threonine at 202, O4'-phospho-L-tyrosine at 204
  p-2T-MAP2K1 = any of p-S218,S222,T286,T292-MAP2K1 (Map2k1), p-T286,T292-MAP2K1 (Map2k1)
  p-S218,S222,T286,T292-MAP2K1 (Map2k1): with O-phospho-L-serine at 218, O-phospho-L-serine at 222, O-phospho-L-threonine at 286, O-phospho-L-threonine at 292
  p-T286,T292-MAP2K1 (Map2k1): with O-phospho-L-threonine at 286, O-phospho-L-threonine at 292
PMID: 23954936, 22177953, 8388392, 8131746
Follows, from another pathway: MAP2K1 binds MAPK3 (in MAPK3 (ERK1) activation)
Leads on, in another pathway, to: Dissociation of p-T,Y-MAPK3:MAP2K1 (in MAPK3 (ERK1) activation)

(6) L1 binds NRP1
Nrp1 + L1CAM -> L1:NRP1
Location: plasma membrane
Where:
  L1:NRP1 = complex of Nrp1, L1CAM
PMID: 12456642

(7) L1-EGFR trans-heterodimerization
EGFR + L1CAM -> L1-EGFR trans-heterodimer
Location: plasma membrane
Where:
  L1-EGFR trans-heterodimer = complex of EGFR, L1CAM
PMID: 14718570

(8) L1 and NCAM1 engaged in cis-interaction
NCAM1 + L1CAM -> L1:NCAM1 complex
Location: plasma membrane
Where:
  L1:NCAM1 complex = complex of NCAM1, L1CAM
PMID: 10611478, 2295682, 8509458

(9) L1-FGFR cis-heterodimerization
Fgfr1 + L1 homodimer -> L1:FGFR1
Location: plasma membrane
Where:
  L1 homodimer = complex of 2 L1CAM
  L1:FGFR1 = complex of Fgfr1, L1 homodimer
PMID: 18222703

(10) MAP2K2 phosphorylates MAPK1
p-S,T-MAP2K2:MAPK1 + 2 ATP -> 2 ADP + p-S,T-MAP2K2:p-T,Y-MAPK1
Location: cytosol
Enzyme or catalyst: p-S,T-MAP2K2:MAPK1, protein serine/threonine kinase activity (active unit: p-S,T-MAP2K2 (Map2k2)) (EC 2.7.11.-)
Where:
  p-S,T-MAP2K2:MAPK1 = complex of MAPK1, p-S,T-MAP2K2 (Map2k2)
  p-S,T-MAP2K2 (Map2k2): with O-phospho-L-serine, O-phospho-L-threonine
  p-S,T-MAP2K2:p-T,Y-MAPK1 = complex of p-S,T-MAP2K2 (Map2k2), p-T185,Y187-MAPK1 (Mapk1)
  p-T185,Y187-MAPK1 (Mapk1): with O-phospho-L-threonine at 185, O4'-phospho-L-tyrosine at 187
PMID: 22177953, 8388392, 8131746
Follows, from another pathway: MAP2K2 binds MAPK1 (in MAPK1 (ERK2) activation)
Leads on, in another pathway, to: Dissociation of p-T,Y-MAPK1:p-S,T-MAP2K2 (in MAPK1 (ERK2) activation)

Participating genes (21): Csnk2a1, Csnk2a2, Csnk2b, Egfr, Fgfr1, Itga2b, Itga5, Itga9, Itgav, Itgb1, Itgb3, L1cam, Map2k1, Map2k2, Mapk1, Mapk3, Ncam1, Nrp1, Pak1, Rac1, Vav2